EMBL GEMs Rheinheimera nanhaiensis E407 8: Glycolysis / Gluconeogenesis
Organism: Rheinheimera nanhaiensis E407 8
21 reactions and 27 genes.
The model file names no subsystems; reactions are grouped by the subsystem or pathway that their identifiers have in BiGG, VMH, KEGG or MetaCyc, so a group may be only a fragment of its pathway.

1. Enolase (ENO), EC 4.2.1.11
   D-Glycerate 2-phosphate <=> H2O + Phosphoenolpyruvate  (cytosol)
   Genes: WP_008223326.1

2. Pyruvate kinase (PYK), EC 2.7.1.40
   ADP + H+ + Phosphoenolpyruvate => ATP + Pyruvate  (cytosol)
   Genes: WP_008221497.1 or WP_008223040.1

3. Pyruvate dehydrogenase (PDH), EC 2.3.1.12
   CoA + NAD+ + Pyruvate => Acetyl-CoA + CO2 + NADH  (cytosol)
   Genes: WP_008217542.1 and WP_008217544.1 and WP_008217546.1

4. Phosphoenolpyruvate synthase (PPS), EC 2.7.9.2
   ATP + H2O + Pyruvate => AMP + 2 H+ + Phosphoenolpyruvate + Phosphate  (cytosol)
   Genes: WP_008220101.1 or WP_008221449.1

5. Hexokinase (D-glucose:ATP) (HEX1), EC 2.7.1.2
   ATP + D-Glucose => ADP + D-Glucose 6-phosphate + H+  (cytosol)
   Genes: WP_008221514.1

6. Glucose-6-phosphate isomerase (PGI), EC 5.3.1.9
   D-Glucose 6-phosphate <=> D-Fructose 6-phosphate  (cytosol)
   Genes: WP_008217993.1

7. Fructose 6-phosphate aldolase (F6PA), EC 4.1.2
   D-Fructose 6-phosphate <=> Dihydroxyacetone + Glyceraldehyde 3-phosphate  (cytosol)

8. Fructose-bisphosphate aldolase (FBA), EC 4.1.2.13
   D-Fructose 1,6-bisphosphate <=> Dihydroxyacetone phosphate + Glyceraldehyde 3-phosphate  (cytosol)
   Genes: WP_008218362.1

9. Triose-phosphate isomerase (TPI), EC 5.3.1.1
   Dihydroxyacetone phosphate <=> Glyceraldehyde 3-phosphate  (cytosol)
   Genes: WP_008223862.1

10. Glyceraldehyde-3-phosphate dehydrogenase (GAPD), EC 1.2.1.59
   Glyceraldehyde 3-phosphate + NAD+ + Phosphate <=> 3-Phospho-D-glyceroyl phosphate + H+ + NADH  (cytosol)
   Genes: WP_008219672.1 or WP_008221365.1 or WP_008221385.1

11. Glyceraldehyde-3-phosphate dehydrogenase (NAD(P)+) (phosphorylating) (GAPDi_nadp), EC 1.2.1.59
   3-Phospho-D-glyceroyl phosphate + H+ + NADPH => Glyceraldehyde 3-phosphate + NADP+ + Phosphate  (cytosol)
   Genes: WP_008219672.1

12. Phosphoglycerate kinase (PGK), EC 2.7.2.3
   3-Phospho-D-glycerate + ATP <=> 3-Phospho-D-glyceroyl phosphate + ADP  (cytosol)
   Genes: WP_008218360.1

13. Phosphofructokinase (PFK), EC 2.7.1.11
   ATP + D-Fructose 6-phosphate => ADP + D-Fructose 1,6-bisphosphate + H+  (cytosol)
   Genes: WP_008221495.1

14. Fructose-bisphosphatase (FBP), EC 3.1.3.11
   D-Fructose 1,6-bisphosphate + H2O => D-Fructose 6-phosphate + Phosphate  (cytosol)
   Genes: WP_008217876.1

15. Phosphoglycerate mutase (PGM), EC 5.4.2.12
   D-Glycerate 2-phosphate <=> 3-Phospho-D-glycerate  (cytosol)
   Genes: WP_008217793.1 or WP_008221974.1

16. 1,4-alpha-glucan branching enzyme (glycogen -> bglycogen) (GLBRAN2), EC 2.4.1.18
   Glycogen => Branching glycogen  (cytosol)
   Genes: WP_008221368.1

17. Glycogen phosphorylase (GLCP2), EC 2.4.1.1
   Branching glycogen + Phosphate => D-Glucose 1-phosphate  (cytosol)
   Genes: WP_008221697.1

18. Glucose-1-phosphate adenylyltransferase (GLGC), EC 2.7.7.27
   ATP + D-Glucose 1-phosphate + H+ => ADPglucose + Diphosphate  (cytosol)
   Genes: WP_008219378.1 or WP_008221398.1

19. Glycogen synthase (ADPGlc) (GLCS1), EC 2.4.1.21
   ADPglucose => ADP + Glycogen + H+  (cytosol)
   Genes: WP_008221399.1 or WP_008223477.1

20. Glycogen phosphorylase (GLCP)
   Glycogen + Phosphate => D-Glucose 1-phosphate  (cytosol)
   Genes: WP_008221368.1 or WP_008221697.1

21. Glycogen debranching enzyme (bglycogen -> glycogen) (GLDBRAN2), EC 2.4.1.18
   Branching glycogen => Glycogen  (cytosol)
   Genes: WP_008221370.1

Genes: WP_008223326.1, WP_008218362.1, WP_008217876.1, WP_008219672.1, WP_008221365.1, WP_008221385.1, WP_008221368.1, WP_008221697.1, WP_008221399.1, WP_008223477.1, WP_008221370.1, WP_008219378.1, WP_008221398.1, WP_008221514.1, WP_008217542.1, WP_008217544.1, WP_008217546.1, WP_008221495.1, WP_008217993.1, WP_008218360.1, WP_008217793.1, WP_008221974.1, WP_008220101.1, WP_008221449.1, WP_008221497.1, WP_008223040.1, WP_008223862.1